D-myo-inositol (1,4,5,6)-tetrakisphosphate biosynthesis in Globisporangium ultimum
Subsystem of 16bestgem Pythium ultimum, a genome-scale metabolic model of Globisporangium ultimum. It holds 3 reactions and 7 genes.

reaction | equation | compartment | EC | gene rule | PMID
ATP:1D-myo-inositol-1,3,4-trisphosphate 6-phosphotransferase | D-myo-inositol (1,3,4)-trisphosphate + ATP => H+ + D-myo-inositol (1,3,4,6)-tetrakisphosphate + ADP | cytosol | - | (PYU1_T000976) or (PYU1_T010001) or (PYU1_T004027) or (PYU1_T004046) | -
ATP:1D-myo-inositol-1,3,4,6-tetrakisphosphate 5-phosphotransferase | D-myo-inositol (1,3,4,6)-tetrakisphosphate + ATP => H+ + D-myo-inositol 1,3,4,5,6-pentakisphosphate + ADP | cytosol | - | (PYU1_T007568 and PYU1_T001716) or (PYU1_T001715) | -
ATP:1D-myo-inositol-1,4,5-trisphosphate 6-phosphotransferase | D-myo-inositol (1,4,5,6)-tetrakisphosphate + ATP => H+ + D-myo-inositol 1,3,4,5,6-pentakisphosphate + ADP | cytosol | - | (PYU1_T007568 and PYU1_T001716) or (PYU1_T001715) | -